EMBL GEMs Conchiformibius steedae DSM 2580: Anaplerotic Reactions
Organism: Conchiformibius steedae DSM 2580
5 reactions and 6 genes.
The model file names no subsystems; reactions are grouped by the subsystem or pathway that their identifiers have in BiGG, VMH, KEGG or MetaCyc, so a group may be only a fragment of its pathway.

- Isocitrate → Glyoxylate + Succinate in the cytosol. Isocitrate lyase (EC 4.1.3.1), encoded by WP_027021698.1.
- Acetyl-CoA + Glyoxylate + H2O → CoA + H+ + L-Malate in the cytosol. Malate synthase (EC 2.3.3.9), encoded by WP_027021699.1.
- L-Malate + NADP+ → CO2 + NADPH + Pyruvate in the cytosol. Malic enzyme (NADP) (EC 1.1.1.40), encoded by WP_027021307.1.
- H2O + Diphosphate → H+ + 2 Phosphate in the cytosol. Inorganic diphosphatase (EC 3.6.1.1), encoded by WP_027021308.1 or WP_027021781.1 or WP_084481856.1.
- H2O + Inorganic triphosphate → H+ + Phosphate + Diphosphate in the cytosol. Inorganic triphosphatase (EC 3.6.1.25), encoded by WP_027021781.1 or WP_084481856.1.

Genes: WP_027021698.1, WP_027021699.1, WP_027021307.1, WP_027021308.1, WP_027021781.1, WP_084481856.1